A KEGG organism pathway
Organism: Methanofervidicoccus sp. A16 (Prokaryotes > Archaea > Methanobacteriota > Methanofervidicoccus)
Genes are placed on KEGG's reference pathway by orthology. The organism may not use every step.

## Genes
  tfb (CFE53_02355): transcription initiation factor IIB [K03124]
  CFE53_05815: TATA-box-binding protein [K03120]
  tfe (CFE53_04880): transcription factor E [K03136]

This pathway is Basal transcription factors - Methanofervidicoccus sp. A16.
KEGG pathway metf03022
Class: Genetic Information Processing > Transcription
